Sec pathway in Puniceicoccus CR14

Genome GCF_033100135.1 (Verrucomicrobiota); 6 of 9 orthologous groups present.

- SecA, Preprotein translocase subunit SecA (COG0653): RZN69_RS18915 (WP_317832849.1, 1030 aa)
- SecE, Preprotein translocase subunit SecE (COG0690): RZN69_RS19930 (WP_317833147.1, 72 aa)
- SecY, Preprotein translocase subunit SecY (COG0201): RZN69_RS10435 (WP_317836063.1, 500 aa)
- Srp, Signal recognition particle GTPase Srp/Ffh (COG0541): RZN69_RS13090 (WP_317831487.1, 474 aa)
- FtsY, Signal recognition particle GTPase FtsY (COG0552): RZN69_RS06085 (WP_317835179.1, 309 aa)
- YidC, Membrane protein insertase Oxa1/YidC/SpoIIIJ (COG0706): RZN69_RS02785 (WP_317834483.1, 666 aa)
Not found in this genome: SecB (COG1952), SecG (COG1314), Oxa1 (COG1422)
